One subsystem of EMBL GEMs Luminiphilus syltensis NOR5 1B, a genome-scale metabolic model of Luminiphilus syltensis NOR5 1B: 11 reactions and 17 genes.
The model file names no subsystems; reactions are grouped by the subsystem or pathway that their identifiers have in BiGG, VMH, KEGG or MetaCyc, so a group may be only a fragment of its pathway.

reaction | equation | compartment | EC | gene rule | PMID
Enolase | D-Glycerate 2-phosphate <=> H2O + Phosphoenolpyruvate | cytosol | 4.2.1.11 | WP_009020418.1 | -
Pyruvate kinase | ADP + H+ + Phosphoenolpyruvate => ATP + Pyruvate | cytosol | 2.7.1.40 | WP_009020231.1 or WP_040482073.1 | -
Pyruvate dehydrogenase | CoA + NAD+ + Pyruvate => Acetyl-CoA + CO2 + NADH | cytosol | 2.3.1.12 | (WP_009019049.1 and WP_009019471.1 and WP_009020787.1) or (WP_009019049.1 and WP_009020787.1 and WP_040482105.1) | -
Phosphoenolpyruvate synthase | ATP + H2O + Pyruvate => AMP + 2 H+ + Phosphoenolpyruvate + Phosphate | cytosol | 2.7.9.2 | WP_009020894.1 | -
Fructose-bisphosphate aldolase | D-Fructose 1,6-bisphosphate <=> Dihydroxyacetone phosphate + Glyceraldehyde 3-phosphate | cytosol | 4.1.2.13 | WP_009019819.1 | -
Triose-phosphate isomerase | Dihydroxyacetone phosphate <=> Glyceraldehyde 3-phosphate | cytosol | 5.3.1.1 | WP_009019314.1 | -
Glyceraldehyde-3-phosphate dehydrogenase | Glyceraldehyde 3-phosphate + NAD+ + Phosphate <=> 3-Phospho-D-glyceroyl phosphate + H+ + NADH | cytosol | 1.2.1.59 | WP_009019350.1 or WP_040482487.1 | -
Phosphoglycerate kinase | 3-Phospho-D-glycerate + ATP <=> 3-Phospho-D-glyceroyl phosphate + ADP | cytosol | 2.7.2.3 | WP_009019314.1 or WP_009019836.1 | -
Hexokinase (D-glucose:ATP) | ATP + D-Glucose => ADP + D-Glucose 6-phosphate + H+ | cytosol | 2.7.1.2 | WP_009019673.1 | -
Glucose-6-phosphate isomerase | D-Glucose 6-phosphate <=> D-Fructose 6-phosphate | cytosol | 5.3.1.9 | WP_009018984.1 | -
Phosphoglycerate mutase | D-Glycerate 2-phosphate <=> 3-Phospho-D-glycerate | cytosol | 5.4.2.12 | WP_009020259.1 or WP_009020426.1 | -

Genes: WP_009020418.1, WP_009019819.1, WP_009019350.1, WP_040482487.1, WP_009019673.1, WP_009019049.1, WP_009019471.1, WP_009020787.1, WP_040482105.1, WP_009018984.1, WP_009019314.1, WP_009019836.1, WP_009020259.1, WP_009020426.1, WP_009020894.1, WP_009020231.1, WP_040482073.1

Subsystem: Glycolysis / Gluconeogenesis